Pathway: Thiamine metabolism - Acidihalobacter prosperus
KEGG pathway aprs00730
Organism: Acidihalobacter prosperus (Prokaryotes > Bacteria > other Gammaproteobacteria > Acidihalobacter)
Derived from the reference map by orthology, which does not show that the pathway is active here.
Class: Metabolism > Metabolism of cofactors and vitamins

Thiamine biosynthesis, prokaryotes, AIR (+ DXP/glycine) => TMP/TPP (module M00895, partly present):
(1) Sulfur-carrier protein => Adenylyl-[sulfur-carrier protein]. Reaction R07459. No gene is listed for this step.
(2) Adenylyl-[sulfur-carrier protein] => Thiocarboxy-[sulfur-carrier protein]. Reaction R07461. No gene is listed for this step.
(3) New starting compound: Glycine => Iminoglycine. Glycine + Oxygen <=> Iminoglycine + Hydrogen peroxide (R07463, EC 1.4.3.19). Catalysed by glycine oxidase: BI364_02330.
(4) 1-Deoxy-D-xylulose 5-phosphate + Iminoglycine + Thiocarboxy-[sulfur-carrier protein] => 2-[(2R,5Z)-2-Carboxy-4-methylthiazol-5(2H)-ylidene]ethyl phosphate. 1-Deoxy-D-xylulose 5-phosphate + Iminoglycine + Thiocarboxy-[sulfur-carrier protein] <=> 2-[(2R,5Z)-2-Carboxy-4-methylthiazol-5(2H)-ylidene]ethyl phosphate + Sulfur-carrier protein + 2 H2O (R10247, EC 2.8.1.10). Catalysed by thiazole synthase: BI364_15070.
(5) 2-[(2R,5Z)-2-Carboxy-4-methylthiazol-5(2H)-ylidene]ethyl phosphate => 2-(2-Carboxy-4-methylthiazol-5-yl)ethyl phosphate. Reaction R09977. No gene is listed for this step.
(6) New starting compound: Aminoimidazole ribotide => 4-Amino-2-methyl-5-(phosphooxymethyl)pyrimidine. Aminoimidazole ribotide + S-Adenosyl-L-methionine <=> 4-Amino-2-methyl-5-(phosphooxymethyl)pyrimidine + 5'-Deoxyadenosine + L-Methionine + Formate + CO (R03472, EC 4.1.99.17). Catalysed by phosphomethylpyrimidine synthase: BI364_02740.
(7) 4-Amino-2-methyl-5-(phosphooxymethyl)pyrimidine => 4-Amino-5-hydroxymethyl-2-methylpyrimidine diphosphate. ATP + 4-Amino-2-methyl-5-(phosphooxymethyl)pyrimidine <=> ADP + 4-Amino-5-hydroxymethyl-2-methylpyrimidine diphosphate (R04509, EC 2.7.4.7). Catalysed by hydroxymethylpyrimidine/phosphomethylpyrimidine kinase: BI364_14815.
(8) 4-Amino-5-hydroxymethyl-2-methylpyrimidine diphosphate + 2-(2-Carboxy-4-methylthiazol-5-yl)ethyl phosphate => Thiamin monophosphate. 4-Amino-5-hydroxymethyl-2-methylpyrimidine diphosphate + 2-(2-Carboxy-4-methylthiazol-5-yl)ethyl phosphate <=> Thiamin monophosphate + Diphosphate + CO2 (R10712, EC 2.5.1.3). Catalysed by thiamine-phosphate pyrophosphorylase: BI364_14820.
(9) Thiamin monophosphate => Thiamin diphosphate. ATP + Thiamin monophosphate <=> ADP + Thiamin diphosphate (R00617, EC 2.7.4.16). Catalysed by thiamine-monophosphate kinase: BI364_04195.

Thiamine salvage pathway, HMP/HET => TMP (module M00899, partly present):
(1) 5-(2-Hydroxyethyl)-4-methylthiazole => 4-Methyl-5-(2-phosphooxyethyl)thiazole. Reaction R04448. No gene is listed for this step.
(2) New starting compound: 4-Amino-5-hydroxymethyl-2-methylpyrimidine => 4-Amino-2-methyl-5-(phosphooxymethyl)pyrimidine. ATP + 4-Amino-5-hydroxymethyl-2-methylpyrimidine <=> ADP + 4-Amino-2-methyl-5-(phosphooxymethyl)pyrimidine (R03471, EC 2.7.1.49). Catalysed by hydroxymethylpyrimidine/phosphomethylpyrimidine kinase: BI364_14815.
(3) 4-Amino-2-methyl-5-(phosphooxymethyl)pyrimidine => 4-Amino-5-hydroxymethyl-2-methylpyrimidine diphosphate. Reaction R04509 (BI364_14815), as in step 7 of module M00895.
(4) 4-Amino-5-hydroxymethyl-2-methylpyrimidine diphosphate + 4-Methyl-5-(2-phosphooxyethyl)thiazole => Thiamin monophosphate. 4-Amino-5-hydroxymethyl-2-methylpyrimidine diphosphate + 4-Methyl-5-(2-phosphooxyethyl)thiazole <=> Diphosphate + Thiamin monophosphate (R03223, EC 2.5.1.3). Catalysed by thiamine-phosphate pyrophosphorylase: BI364_14820.

Further reactions:
  Thiamin monophosphate => Thiamine. Thiamin monophosphate + H2O <=> Thiamine + Orthophosphate (R02135, EC 3.1.3.100). Catalysed by ribosome biogenesis GTPase / thiamine phosphate phosphatase: BI364_05955.
  Thiamin diphosphate => Thiamin monophosphate. Thiamin diphosphate + H2O <=> Thiamin monophosphate + Orthophosphate (R00615, EC 3.6.1.-). Catalysed by ribosome biogenesis GTPase / thiamine phosphate phosphatase: BI364_05955.
  Thiamin diphosphate => Thiamin triphosphate. Thiamin diphosphate + ADP <=> Thiamin triphosphate + AMP (R11319, EC 2.7.4.3). Catalysed by adenylate kinase: BI364_13290.
  [Enzyme]-cysteine + L-Cysteine => [Enzyme]-S-sulfanylcysteine. [Enzyme]-cysteine + L-Cysteine <=> [Enzyme]-S-sulfanylcysteine + L-Alanine (R07460, EC 2.8.1.7). Catalysed by cysteine desulfurase: BI364_09305, BI364_09885.
